# Cobalamin transport and metabolism - Aromatoleum petrolei
KEGG pathway apet04980
Organism: Aromatoleum petrolei (Prokaryotes > Bacteria > Betaproteobacteria > Aromatoleum)
Projected from a reference pathway through KEGG orthologs, so not all of it need apply to this organism.
Class: Organismal Systems > Digestive system

Interactions and regulation (reference wiring, genes placed by orthology):
Key: -> activation, -| inhibition, => induced expression, =| repressed expression, --- binding, -+- dissociation, ..> indirect effect, -/- lost interaction, ... state change.
ToN1_35560 [MMAB] -> Cob(II)alamin (binding/association)
Cobamide coenzyme -> sbmB
Cobamide coenzyme --- ToN1_00230 [MMAA]/ToN1_20280 [MMAA]
ToN1_00230 [MMAA]/ToN1_20280 [MMAA] --- sbmB

Genes:
ToN1_35560: ATP:cob(I)alamin adenosyltransferase [K00798; EC 2.5.1.17]
ToN1_00230: Putative xanthine dehydrogenase accessory protein [K07588; EC 3.6.5.-]
ToN1_20280: Putative transport system kinase [K07588; EC 3.6.5.-]
sbmB (ToN1_20290): Methylmalonyl-CoA mutase, beta subunit [K01847; EC 5.4.99.2]
metH (ToN1_23030): Methionine synthase [K00548; EC 2.1.1.13]
ToN1_45060: Putative methyltransferase [K00548; EC 2.1.1.13]
